A KEGG organism pathway
Organism: Wenzhouxiangella marina (Prokaryotes > Bacteria > other Gammaproteobacteria > Wenzhouxiangella)
Derived from the reference map by orthology, which does not show that the pathway is active here.
Only part of this genome's gene assignments is listed here.

[Reaction sequence 1 (genes listed for only part of it)]
1) beta-D-Glucose 6-phosphate => D-Glucono-1,5-lactone 6-phosphate. Reaction R02736 or R10907.
2) D-Glucono-1,5-lactone 6-phosphate => 6-Phospho-D-gluconate. Reaction R02035.
3) 6-Phospho-D-gluconate => D-Ribulose 5-phosphate. Reaction R01528 or R10221.
4) D-Ribulose 5-phosphate <=> D-Xylulose 5-phosphate (R01529, EC 5.1.3.1). Catalysed by ribulose-phosphate 3-epimerase: WM2015_651.
5) From the product of step 3: D-Ribulose 5-phosphate <=> D-Ribose 5-phosphate. D-Ribose 5-phosphate <=> D-Ribulose 5-phosphate (R01056, EC 5.3.1.6). Catalysed by ribose 5-phosphate isomerase A: WM2015_1048.
6) D-Ribose 5-phosphate + D-Xylulose 5-phosphate <=> Sedoheptulose 7-phosphate + D-Glyceraldehyde 3-phosphate. Sedoheptulose 7-phosphate + D-Glyceraldehyde 3-phosphate <=> D-Ribose 5-phosphate + D-Xylulose 5-phosphate (R01641, EC 2.2.1.1). Catalysed by transketolase: WM2015_2704.
7) Sedoheptulose 7-phosphate + D-Glyceraldehyde 3-phosphate <=> D-Erythrose 4-phosphate + D-Fructose 6-phosphate. Reaction R08575.
8) D-Erythrose 4-phosphate + D-Xylulose 5-phosphate <=> D-Fructose 6-phosphate + D-Glyceraldehyde 3-phosphate. D-Fructose 6-phosphate + D-Glyceraldehyde 3-phosphate <=> D-Erythrose 4-phosphate + D-Xylulose 5-phosphate (R01067, EC 2.2.1.1). Catalysed by transketolase: WM2015_2704.
9) D-Fructose 6-phosphate <=> alpha-D-Glucose 6-phosphate. alpha-D-Glucose 6-phosphate <=> D-Fructose 6-phosphate (R13199, EC 5.3.1.9). Catalysed by glucose-6-phosphate isomerase: WM2015_577.
10) alpha-D-Glucose 6-phosphate <=> beta-D-Glucose 6-phosphate (R02739, EC 5.3.1.9). Catalysed by glucose-6-phosphate isomerase: WM2015_577.

[Further reactions]
  D-Fructose 6-phosphate => D-Fructose 1,6-bisphosphate. ATP + D-Fructose 6-phosphate <=> ADP + D-Fructose 1,6-bisphosphate (R00756, EC 2.7.1.11). Catalysed by ATP-dependent phosphofructokinase / diphosphate-dependent phosphofructokinase: WM2015_271.
  D-Fructose 1,6-bisphosphate <=> D-Glyceraldehyde 3-phosphate. D-Fructose 1,6-bisphosphate <=> Glycerone phosphate + D-Glyceraldehyde 3-phosphate (R01068, EC 4.1.2.13). Catalysed by fructose-bisphosphate aldolase, class I: WM2015_2622.
  D-Ribose 5-phosphate <=> 5-Phospho-alpha-D-ribose 1-diphosphate. ATP + D-Ribose 5-phosphate <=> AMP + 5-Phospho-alpha-D-ribose 1-diphosphate (R01049, EC 2.7.6.1). Catalysed by ribose-phosphate pyrophosphokinase: WM2015_12, WM2015_1403.
  D-Fructose 6-phosphate <=> D-Fructose 1,6-bisphosphate. Diphosphate + D-Fructose 6-phosphate <=> Orthophosphate + D-Fructose 1,6-bisphosphate (R00764, EC 2.7.1.90). Catalysed by ATP-dependent phosphofructokinase / diphosphate-dependent phosphofructokinase: WM2015_271.
  D-Fructose 1,6-bisphosphate => D-Fructose 6-phosphate. D-Fructose 1,6-bisphosphate + H2O <=> D-Fructose 6-phosphate + Orthophosphate (R00762, EC 3.1.3.11). Catalysed by fructose-1,6-bisphosphatase I: WM2015_1727.
  alpha-D-Glucose 6-phosphate <=> beta-D-Fructose 6-phosphate (R02740, EC 5.3.1.9). Catalysed by glucose-6-phosphate isomerase: WM2015_577.
  alpha-D-Ribose 1-phosphate <=> D-Ribose 5-phosphate (R01057, EC 5.4.2.2, 5.4.2.7). Catalysed by phosphopentomutase: WM2015_969; phosphomannomutase / phosphoglucomutase: WM2015_119, WM2015_2251.
  2-Deoxy-D-ribose 1-phosphate <=> 2-Deoxy-D-ribose 5-phosphate (R02749, EC 5.4.2.7). Catalysed by phosphopentomutase: WM2015_969.
  2-Deoxy-D-ribose 5-phosphate <=> D-Glyceraldehyde 3-phosphate. 2-Deoxy-D-ribose 5-phosphate <=> D-Glyceraldehyde 3-phosphate + Acetaldehyde (R01066, EC 4.1.2.4). Catalysed by deoxyribose-phosphate aldolase: WM2015_971.

The pathway described above: Pentose phosphate pathway - Wenzhouxiangella marina
KEGG pathway wma00030
Class: Metabolism > Carbohydrate metabolism

[Modules complete in this genome]
  PRPP biosynthesis, ribose-5P => PRPP (M00005)
